A KEGG organism pathway
Organism: Phaeobacter piscinae (Prokaryotes > Bacteria > Alphaproteobacteria > Phaeobacter)
Genes are placed on KEGG's reference pathway by orthology. The organism may not use every step.

## Reaction sequence 1
(1) Phosphoenolpyruvate + D-Erythrose 4-phosphate => 2-Dehydro-3-deoxy-D-arabino-heptonate 7-phosphate. Phosphoenolpyruvate + D-Erythrose 4-phosphate + H2O <=> 2-Dehydro-3-deoxy-D-arabino-heptonate 7-phosphate + Orthophosphate (R01826, EC 2.5.1.54). Catalysed by 3-deoxy-7-phosphoheptulonate synthase: aroH (PhaeoP14_01490).
(2) 2-Dehydro-3-deoxy-D-arabino-heptonate 7-phosphate => 3-Dehydroquinate. 2-Dehydro-3-deoxy-D-arabino-heptonate 7-phosphate <=> 3-Dehydroquinate + Orthophosphate (R03083, EC 4.2.3.4). Catalysed by 3-dehydroquinate synthase: aroB (PhaeoP14_01313).
(3) 3-Dehydroquinate <=> 3-Dehydroshikimate. 3-Dehydroquinate <=> 3-Dehydroshikimate + H2O (R03084, EC 4.2.1.10). Catalysed by 3-dehydroquinate dehydratase II: aroQ (PhaeoP14_01467).
(4) 3-Dehydroshikimate <=> Shikimate. Shikimate + NADP+ <=> 3-Dehydroshikimate + NADPH + H+ (R02413, EC 1.1.1.25). Catalysed by shikimate dehydrogenase: aroE (PhaeoP14_03324).
(5) Shikimate => Shikimate 3-phosphate. ATP + Shikimate <=> ADP + Shikimate 3-phosphate (R02412, EC 2.7.1.71). Catalysed by shikimate kinase: aroK (PhaeoP14_01312).
(6) Shikimate 3-phosphate <=> 5-O-(1-Carboxyvinyl)-3-phosphoshikimate. Phosphoenolpyruvate + Shikimate 3-phosphate <=> Orthophosphate + 5-O-(1-Carboxyvinyl)-3-phosphoshikimate (R03460, EC 2.5.1.19). Catalysed by 3-phosphoshikimate 1-carboxyvinyltransferase: aroA (PhaeoP14_00400).
(7) 5-O-(1-Carboxyvinyl)-3-phosphoshikimate => Chorismate. 5-O-(1-Carboxyvinyl)-3-phosphoshikimate <=> Chorismate + Orthophosphate (R01714, EC 4.2.3.5). Catalysed by chorismate synthase: aroC (PhaeoP14_03213).

## Reaction sequence 2
(1) Chorismate => Anthranilate. Chorismate + Ammonia <=> Anthranilate + Pyruvate + H2O (R00985, EC 4.1.3.27). Catalysed by anthranilate synthase component I: trpE (PhaeoP14_01586); anthranilate synthase component II: trpG (PhaeoP14_01588). Alternatively: Chorismate + L-Glutamine <=> Anthranilate + Pyruvate + L-Glutamate (R00986, EC 4.1.3.27). Catalysed by anthranilate synthase component I: trpE; anthranilate synthase component II: trpG.
(2) Anthranilate <=> N-(5-Phospho-D-ribosyl)anthranilate. N-(5-Phospho-D-ribosyl)anthranilate + Diphosphate <=> Anthranilate + 5-Phospho-alpha-D-ribose 1-diphosphate (R01073, EC 2.4.2.18). Catalysed by anthranilate phosphoribosyltransferase: trpD (PhaeoP14_01589).
(3) N-(5-Phospho-D-ribosyl)anthranilate <=> 1-(2-Carboxyphenylamino)-1-deoxy-D-ribulose 5-phosphate (R03509, EC 5.3.1.24). Catalysed by phosphoribosylanthranilate isomerase: trpF (PhaeoP14_00405).
(4) 1-(2-Carboxyphenylamino)-1-deoxy-D-ribulose 5-phosphate <=> Indoleglycerol phosphate. 1-(2-Carboxyphenylamino)-1-deoxy-D-ribulose 5-phosphate <=> Indoleglycerol phosphate + CO2 + H2O (R03508, EC 4.1.1.48). Catalysed by indole-3-glycerol phosphate synthase: trpC (PhaeoP14_01591).
(5) Indoleglycerol phosphate <=> L-Tryptophan. L-Serine + Indoleglycerol phosphate <=> L-Tryptophan + D-Glyceraldehyde 3-phosphate + H2O (R02722, EC 4.2.1.20). Catalysed by tryptophan synthase alpha chain: trpA (PhaeoP14_00412); tryptophan synthase beta chain: trpB (PhaeoP14_00406).

## Reaction sequence 3
(1) Chorismate <=> Prephenate (R01715, EC 5.4.99.5). Catalysed by chorismate mutase: PhaeoP14_02996.
(2) Prephenate => Phenylpyruvate. Prephenate <=> Phenylpyruvate + H2O + CO2 (R01373, EC 4.2.1.51). Catalysed by prephenate dehydratase: PhaeoP14_02790.
(3) Phenylpyruvate <=> L-Phenylalanine. L-Phenylalanine + 2-Oxoglutarate <=> Phenylpyruvate + L-Glutamate (R00694, EC 2.6.1.1, 2.6.1.9). Catalysed by aspartate aminotransferase: aatA_1 (PhaeoP14_01936), aatA_2 (PhaeoP14_03831); aspartate aminotransferase: tyrB (PhaeoP14_02713); histidinol-phosphate aminotransferase: PhaeoP14_02181, hisC (PhaeoP14_02310).

## Reaction sequence 4
(1) Chorismate <=> Prephenate. Reaction R01715 (PhaeoP14_02996), as in step 1 of reaction sequence 3.
(2) Prephenate <=> 3-(4-Hydroxyphenyl)pyruvate. Prephenate + NAD+ <=> 3-(4-Hydroxyphenyl)pyruvate + CO2 + NADH + H+ (R01728, EC 1.3.1.12). Catalysed by cyclohexadieny/prephenate dehydrogenase: tyrC (PhaeoP14_02309); prephenate dehydrogenase: PhaeoP14_00592.
(3) 3-(4-Hydroxyphenyl)pyruvate <=> L-Tyrosine. L-Tyrosine + 2-Oxoglutarate <=> 3-(4-Hydroxyphenyl)pyruvate + L-Glutamate (R00734, EC 2.6.1.1, 2.6.1.9). Catalysed by aspartate aminotransferase: aatA_1, aatA_2; aspartate aminotransferase: tyrB; histidinol-phosphate aminotransferase: PhaeoP14_02181, hisC.

## Further reactions
  L-Arogenate => L-Tyrosine. L-Arogenate + NAD+ <=> L-Tyrosine + CO2 + NADH + H+ (R00732, EC 1.3.1.43). Catalysed by cyclohexadieny/prephenate dehydrogenase: tyrC.
  L-Arogenate => L-Phenylalanine. L-Arogenate <=> L-Phenylalanine + H2O + CO2 (R00691, EC 4.2.1.51). Catalysed by prephenate dehydratase: PhaeoP14_02790.
  Indoleglycerol phosphate <=> Indole. Indoleglycerol phosphate <=> Indole + D-Glyceraldehyde 3-phosphate (R02340, EC 4.2.1.20). Catalysed by tryptophan synthase alpha chain: trpA; tryptophan synthase beta chain: trpB.
  Indole => L-Tryptophan. L-Serine + Indole <=> L-Tryptophan + H2O (R00674, EC 4.2.1.20). Catalysed by tryptophan synthase alpha chain: trpA; tryptophan synthase beta chain: trpB.

The pathway described above: Phenylalanine, tyrosine and tryptophan biosynthesis - Phaeobacter piscinae
KEGG pathway ppic00400
Class: Metabolism > Amino acid metabolism

## Modules complete in this genome
  Shikimate pathway, phosphoenolpyruvate + erythrose-4P => chorismate (M00022)
  Tryptophan biosynthesis, chorismate => tryptophan (M00023)
